AMP biosynthesis via salvage pathway in Mucilaginibacter gossypiicola

Class: Purine metabolism. Proteins placed by automatic annotation (unreviewed entries).

Sub-pathway: AMP from ADP
Step 1 of 1: adenylate kinase (EC 2.7.4.3). Genes: adk (SAMN05192574_106185, A0A1H8N0P6)
  AMP + ATP = 2 ADP [RHEA:12973]

Sub-pathway: AMP from adenine
Step 1 of 1: adenine phosphoribosyltransferase (EC 2.4.2.7). Genes: apt (SAMN05192574_106309, A0A1H8N965)
  AMP + diphosphate = 5-phospho-alpha-D-ribose 1-diphosphate + adenine [RHEA:16609]
